Photosynthesis > photorespiration > hydroxypyruvate reductase activities > peroxisomal hydroxypyruvate reductase (HPR1)
Brassica oleracea, MapMan bin assignment (PLAZA 5.0)

Identifier: 1.3.6.1
Parent bin: Photosynthesis > photorespiration > hydroxypyruvate reductase activities

Genes assigned to this bin (1):
- BolC6t39228H
